RNA degradation - Candidozyma auris
KEGG pathway caur03018
Organism: Candidozyma auris (Eukaryotes > Fungi > Ascomycetes > Pichiomycetes)
Genes are placed on KEGG's reference pathway by orthology. The organism may not use every step.
Class: Genetic Information Processing > Folding, sorting and degradation

Interactions and regulation (reference wiring, genes placed by orthology)
  CJI96_0003374 [PAN2] binds CJI96_0001465 [PAN3].
  CJI96_0003324 [PABPC] activates CJI96_0001465 [PAN3] by binding.
  CJI96_0003324 [PABPC] activates CJI96_0003166 [CNOT7_8].

Genes
  CJI96_0003380: hypothetical_protein [K12584; EC 3.6.1.59]
  CJI96_0003773: exosome non-catalytic core subunit CSL4 [K07573]
  CJI96_0004436: exosome non-catalytic core subunit RRP4 [K03679]
  CJI96_0002061: exosome non-catalytic core subunit RRP40 [K03681]
  CJI96_0003483: exosome non-catalytic core subunit RRP43 [K12586]
  CJI96_0005209: exosome non-catalytic core subunit MTR3 [K12587]
  CJI96_0001035: exosome non-catalytic core subunit RRP42 [K12589]
  CJI96_0001244: exosome non-catalytic core subunit SKI6 [K11600]
  CJI96_0000666: exosome non-catalytic core subunit RRP46 [K12590]
  CJI96_0002564: exosome catalytic subunit DIS3 [K12585; EC 3.1.13.-]
  CJI96_0002402: exosome nuclease subunit RRP6 [K12591; EC 3.1.13.-]
  CJI96_0000076: hypothetical_protein [K12592]
  CJI96_0004628: non-canonical poly(A) polymerase PAP2 [K03514; EC 2.7.7.19]
  CJI96_0002427: hypothetical_protein [K12597]
  CJI96_0002326: ATP-dependent_RNA_helicase_DOB1 [K12598; EC 5.6.2.6]
  CJI96_0001546: SKI complex RNA helicase subunit SKI2 [K12599; EC 5.6.2.6]
  CJI96_0003173: SKI complex subunit tetratricopeptide repeat protein SKI3 [K12600]
  CJI96_0000926: SKI complex subunit WD repeat protein SKI8 [K12601]
  CJI96_0000727: CCR4-NOT core exoribonuclease subunit CCR4 [K12603; EC 3.1.13.4]
  CJI96_0000838: hypothetical_protein [K12604]
  CJI96_0000437: CCR4-NOT core subunit CDC36 [K12605]
  CJI96_0000658: hypothetical_protein [K12580]
  CJI96_0002150: CCR4-NOT core subunit NOT5 [K12580]
  CJI96_0000493: CCR4-NOT core ubiquitin-protein ligase subunit MOT2 [K10643; EC 2.3.2.27]
  CJI96_0003166: CCR4-NOT core DEDD family RNase subunit POP2 [K12581]
  CJI96_0002398: CCR4-NOT core subunit CAF40 [K12606]
  CJI96_0003280: hypothetical_protein [K12608]
  CJI96_0004050: hypothetical_protein [K12609]
  CJI96_0003324: polyadenylate-binding_protein, _cytoplasmic_and_nuclear [K13126]
  CJI96_0003374: poly(A)-specific ribonuclease [K12571; EC 3.1.13.4]
  CJI96_0001465: hypothetical_protein [K12572]
  CJI96_0004634: hypothetical_protein [K12612]
  CJI96_0001542: decapping enzyme complex catalytic subunit [K12613; EC 3.6.1.62]
  CJI96_0004223: ATP-dependent_RNA_helicase_DHH1 [K12614; EC 5.6.2.7]
  CJI96_0004539: hypothetical_protein [K12615]
  CJI96_0004006: hypothetical_protein [K12617]
  CJI96_0004514: chromatin-binding exonuclease XRN1 [K12618; EC 3.1.13.-]
  CJI96_0000505: ssRNA exonuclease RAT1 [K12619; EC 3.1.13.-]
  CJI96_0004495: hypothetical_protein [K12620]
  CJI96_0004743: U6_snRNA-associated_Sm-like_protein_LSm2 [K12621]
  CJI96_0003525: U4/U6-U5 snRNP complex subunit LSM3 [K12622]
  CJI96_0001412: hypothetical_protein [K12623]
  CJI96_0004779: RNA-binding protein LSM5 [K12624]
  CJI96_0000455: hypothetical_protein [K12625]
  CJI96_0002604: Sm-like protein LSM7 [K12626]
  CJI96_0000136: hypothetical_protein [K12627]
  CJI96_0001000: enolase_2 [K01689; EC 4.2.1.11]
  CJI96_0003718: 6-phosphofructokinase [K00850; EC 2.7.1.11]
  CJI96_0005332: 6-phosphofructokinase [K00850; EC 2.7.1.11]
  CJI96_0000421: heat_shock_protein_SSC1,_mitochondrial [K04043]
  CJI96_0001002: chaperone_DnaK [K04043]
  CJI96_0002487: heat_shock_protein_60,_mitochondrial [K04077; EC 5.6.1.7]
